DUMP biosynthesis in Kribbella antibiotica

Class: Pyrimidine metabolism. Proteins placed by automatic annotation (unreviewed entries).

Sub-pathway: dUMP from dCTP
Step 1 of 1: dCTP deaminase (dUMP-forming) (EC 3.5.4.30). Genes: dcd (E1263_21340, A0A4R4ZK16)
  dCTP + 2 H2O = dUMP + NH4(+) + diphosphate [RHEA:19205]

Sub-pathway: dUMP from dCTP (dUTP route)
Step 2 of 2: dUTP diphosphatase (EC 3.6.1.23). Genes: dut (E1263_20375, A0A4R4ZKQ6)
  dUTP + H2O = dUMP + diphosphate + H(+) [RHEA:10248]
